Organism: Sequoiadendron giganteum
Source: MapMan bin assignment (PLAZA 5.0)

Systemic acquired resistance (13):
SEGI_01449, SEGI_04964, SEGI_11947, SEGI_17319, SEGI_17671, SEGI_20839, SEGI_26564, SEGI_29544, SEGI_30740, SEGI_31206, SEGI_35374, SEGI_37534, SEGI_38444

Defensin activities (1):
SEGI_34828

WRKY33-dependent plant immunity (3):
SEGI_07340, SEGI_09823, SEGI_32158

Polygalacturonase inhibitor (1):
SEGI_32165

MapMan bin: External stimuli response > pathogen > defense mechanisms
Identifier: 26.9.3
Parent bin: External stimuli response > pathogen
Child terms with annotated genes: External stimuli response > pathogen > defense mechanisms > systemic acquired resistance (SAR) (13); External stimuli response > pathogen > defense mechanisms > defensin activities (1); External stimuli response > pathogen > defense mechanisms > WRKY33-dependent plant immunity (3); External stimuli response > pathogen > defense mechanisms > pathogen polygalacturonase inhibitor (PGIP) (1)
